Coenzyme metabolism > phylloquinone biosynthesis > salvage phytyl-diphosphate biosynthesis > phytyl-phosphate kinase (VTE6)
Lonicera japonica, MapMan bin assignment (PLAZA 5.0)

Identifier: 7.14.1.1
Parent bin: Coenzyme metabolism > phylloquinone biosynthesis > salvage phytyl-diphosphate biosynthesis

Genes assigned to this bin (2):
- Lj1A824T64
- Lj8A146G72
